Styrene degradation - Halorubrum ruber
KEGG pathway hss00643
Organism: Halorubrum ruber (Prokaryotes > Archaea > Methanobacteriota > Halorubrum)
Genes are placed on KEGG's reference pathway by orthology. The organism may not use every step.
Class: Metabolism > Xenobiotics biodegradation and metabolism

Reactions:
- Acrylamide => Acrylic acid. Acrylic acid + Ammonia <=> Acrylamide + H2O (R05551, EC 3.5.1.4). Catalysed by amidase: J7656_04470.
- 3-Vinylcatechol => 2-Hydroxy-6-oxoocta-2,4,7-trienoate. 3-Vinylcatechol + Oxygen <=> 2-Hydroxy-6-oxoocta-2,4,7-trienoate (R05404, EC 1.13.11.2). Catalysed by catechol 2,3-dioxygenase: J7656_13500.
- 2-Phenylacetamide => Phenylacetic acid. 2-Phenylacetamide + H2O <=> Phenylacetic acid + Ammonia (R02540, EC 3.5.1.4). Catalysed by amidase: J7656_04470.
